Pathway: DNA replication - Brachybacterium ginsengisoli
KEGG pathway bgg03030
Organism: Brachybacterium ginsengisoli (Prokaryotes > Bacteria > Actinomycetota > Brachybacterium)
Projected from a reference pathway through KEGG orthologs, so not all of it need apply to this organism.
Class: Genetic Information Processing > Replication and repair

## Genes
CFK41_09830: DNA polymerase III subunit epsilon [K02342; EC 2.7.7.7]
CFK41_12575: DNA polymerase III subunit epsilon [K02342; EC 2.7.7.7]
CFK41_11425: DNA polymerase III subunit alpha [K02337; EC 2.7.7.7]
CFK41_02155: DNA polymerase III subunit gamma/tau [K02343; EC 2.7.7.7]
CFK41_03430: DNA polymerase III subunit delta' [K02341; EC 2.7.7.7]
holA (CFK41_08070): DNA polymerase III subunit delta [K02340; EC 2.7.7.7]
CFK41_17470: DNA polymerase III subunit beta [K02338; EC 2.7.7.7]
dnaB (CFK41_15695): replicative DNA helicase [K02314; EC 5.6.2.3]
CFK41_08300: DNA primase [K02316; EC 2.7.7.101]
CFK41_06840: single-stranded DNA-binding protein [K03111]
CFK41_17570: single-stranded DNA-binding protein [K03111]
CFK41_12965: DUF4440 domain-containing protein [K03469; EC 3.1.26.4]
CFK41_11880: ribonuclease HII [K03470; EC 3.1.26.4]
CFK41_07165: DNA ligase (NAD(+)) LigA [K01972; EC 6.5.1.2]
